Pathway: Polyketide sugar unit biosynthesis - Shewanella sediminis
KEGG pathway sse00523
Organism: Shewanella sediminis (Prokaryotes > Bacteria > other Gammaproteobacteria > Shewanella)
Genes are placed on KEGG's reference pathway by orthology. The organism may not use every step.
Class: Metabolism > Metabolism of terpenoids and polyketides

dTDP-L-Rha biosynthesis, Glc-1P => dTDP-L-Rha (module M00793, complete in this genome)
Step 1: D-Glucose 1-phosphate => dTDP-glucose. dTTP + D-Glucose 1-phosphate <=> Diphosphate + dTDP-glucose (R02328, EC 2.7.7.24). Catalysed by glucose-1-phosphate thymidylyltransferase: Ssed_2955, Ssed_3013.
Step 2: dTDP-glucose => dTDP-4-oxo-6-deoxy-D-glucose. dTDP-glucose <=> dTDP-4-oxo-6-deoxy-D-glucose + H2O (R06513, EC 4.2.1.46). Catalysed by dTDP-glucose 4,6-dehydratase: Ssed_0107, Ssed_2990.
Step 3: dTDP-4-oxo-6-deoxy-D-glucose <=> dTDP-4-dehydro-beta-L-rhamnose (R06514, EC 5.1.3.13). Catalysed by dTDP-4-dehydrorhamnose 3,5-epimerase: Ssed_0108, Ssed_3012.
Step 4: dTDP-4-dehydro-beta-L-rhamnose => dTDP-L-rhamnose. dTDP-L-rhamnose + NADP+ <=> dTDP-4-dehydro-beta-L-rhamnose + NADPH + H+ (R02777, EC 1.1.1.133). Catalysed by dTDP-4-dehydrorhamnose reductase: Ssed_0106, Ssed_3011.

Compounds on the reference map, across all species
D-Glucose 1-phosphate; dTDP-4-dehydro-beta-L-rhamnose; dTDP-glucose; dTDP-6-deoxy-beta-L-talose; dTDP-L-rhamnose; dTDP-4-amino-4,6-dideoxy-D-glucose; dTDP-D-glucuronate; dTDP-3,4-dioxo-2,6-dideoxy-D-glucose; dTDP-D-fucose; dTDP-4-dimethylamino-4,6-dideoxy-5-C-methyl-D-allose; dTDP-4-oxo-5-C-methyl-L-rhamnose; dTDP-4-amino-4,6-dideoxy-5-C-methyl-D-allose; dTDP-4-oxo-6-deoxy-D-glucose; dTDP-3-oxo-6-deoxy-D-glucose; dTDP-3-oxo-4,6-dideoxy-D-glucose; dTDP-3-amino-3,4,6-trideoxy-D-glucose; dTDP-D-desosamine; dTDP-6-deoxy-D-allose; dTDP-3-methyl-4-oxo-2,6-dideoxy-L-allose; dTDP-L-mycarose; Maltol; dTDP-L-megosamine; dTDP-L-olivose; dTDP-L-oleandrose; dTDP-4-oxo-2,6-dideoxy-D-glucose; dTDP-3-amino-3,6-dideoxy-D-glucose; dTDP-4-oxo-6-deoxy-D-allose; dTDP-4-oxo-2,6-dideoxy-L-mannose; dTDP-4-oxo-2,6-dideoxy-D-allose; dTDP-D-mycaminose; dTDP-3-amino-2,3,6-trideoxy-4-keto-D-glucose; dTDP-5-dimethyl-L-lyxose; dTDP-3-oxo-2,6-dideoxy-D-glucose; dTDP-2,6-dideoxy-D-kanosamine; dTDP-D-angolosamine; dTDP-4-oxo-2,3,6-trideoxy-D-glucose; dTDP-4-amino-2,3,4,6-tetradeoxy-D-glucose; dTDP-D-forosamine; dTDP-3-methyl-4-oxo-2,6-dideoxy-D-glucose; dTDP-3-amino-3,6-dideoxy-alpha-D-galactopyranose; dTDP-3-dimethylamino-3,6-dideoxy-alpha-D-galactopyranose; dTDP-3-dehydro-6-deoxy-alpha-D-galactopyranose; dTDP-3-acetamido-3,6-dideoxy-alpha-D-galactopyranose; dTDP-alpha-D-fucofuranose; dTDP-3-O-methyl-4-oxo-2,6-dideoxy-L-mannose; dTDP-3-N,N-dimethylamino-2,3,6-trideoxy-4-keto-D-glucose; dTDP-3-N,N-dimethylamino-4-oxo-2,3,6-trideoxy-L-allose; dTDP-4-hydroxyamino-4,6-dideoxy-alpha-D-glucose; dTDP-4-deoxy-4-thio-alpha-D-digitoxose; dTDP-3-O-methyl-beta-L-rhamnose; dTDP-4-oxo-alpha-D-xylose; dTDP-4-oxo-2-deoxy-alpha-D-pentos-2-ene; dTDP-4-oxo-2-deoxy-beta-L-xylose; dTDP-4-amino-2,4-dideoxy-beta-L-xylose; dTDP-4-methylamino-2,4-dideoxy-beta-L-xylose; dTDP-4-ethylamino-3-O-methyl-2,4-dideoxy-L-threo-pentopyranose; dTDP-3-methyl-4-oxo-alpha-D-ribopyranose; dTDP-madurosamine

Modules complete in this genome
- dTDP-L-Rha biosynthesis, Glc-1P => dTDP-L-Rha (M00793)

Related pathways
- Novobiocin biosynthesis; Amino sugar and nucleotide sugar metabolism; Streptomycin biosynthesis
